Biotin biosynthesis in Syntrophomonas wolfei sub wolfei Goettingen G311

Genome GCF_000014725.1 (Clostridia); 3 of 8 orthologous groups present.

- UbiE, Ubiquinone/menaquinone biosynthesis C-methylase UbiE/MenG (COG2226): SWOL_RS01105 (WP_011639670.1, 262 aa), SWOL_RS03605 (WP_081424771.1, 259 aa), SWOL_RS08715 (WP_011641082.1, 205 aa), SWOL_RS08725 (WP_011641084.1, 206 aa), SWOL_RS13625 (WP_011641068.1, 268 aa)
- BioB, Biotin synthase (COG0502; EC 2.8.1.6): SWOL_RS05180 (WP_041427405.1, 352 aa), SWOL_RS08655 (WP_011641070.1, 343 aa)
- BirA2, Biotin-protein ligase (COG0340; EC 6.3.4.15): SWOL_RS03915 (WP_011640201.1, 325 aa)
Not found in this genome: CypX (COG2124), BioW (COG1424), BioF (COG0156), BioA (COG0161), BioD (COG0132)
